# Phenylalanine, tyrosine and tryptophan biosynthesis - Anoxybacillus sp. PDR2
KEGG pathway and00400
Organism: Anoxybacillus sp. PDR2 (Prokaryotes > Bacteria > Bacilli > Anoxybacillus)
The steps and any description are KEGG's general ones. This genome's genes are matched to them by orthology.
Class: Metabolism > Amino acid metabolism

## Shikimate pathway, phosphoenolpyruvate + erythrose-4P => chorismate (module M00022, complete in this genome)
Step 1: Phosphoenolpyruvate + D-Erythrose 4-phosphate => 2-Dehydro-3-deoxy-D-arabino-heptonate 7-phosphate. Phosphoenolpyruvate + D-Erythrose 4-phosphate + H2O <=> 2-Dehydro-3-deoxy-D-arabino-heptonate 7-phosphate + Orthophosphate (R01826, EC 2.5.1.54). Catalysed by 3-deoxy-7-phosphoheptulonate synthase / chorismate mutase: aroF (GRQ40_14770).
Step 2: 2-Dehydro-3-deoxy-D-arabino-heptonate 7-phosphate => 3-Dehydroquinate. 2-Dehydro-3-deoxy-D-arabino-heptonate 7-phosphate <=> 3-Dehydroquinate + Orthophosphate (R03083, EC 4.2.3.4). Catalysed by 3-dehydroquinate synthase: GRQ40_11800.
Step 3: 3-Dehydroquinate <=> 3-Dehydroshikimate. 3-Dehydroquinate <=> 3-Dehydroshikimate + H2O (R03084, EC 4.2.1.10). Catalysed by 3-dehydroquinate dehydratase II: aroQ (GRQ40_12790).
Step 4: 3-Dehydroshikimate <=> Shikimate. Shikimate + NADP+ <=> 3-Dehydroshikimate + NADPH + H+ (R02413, EC 1.1.1.25). Catalysed by shikimate dehydrogenase: GRQ40_13400.
Step 5: Shikimate => Shikimate 3-phosphate. ATP + Shikimate <=> ADP + Shikimate 3-phosphate (R02412, EC 2.7.1.71). Catalysed by shikimate kinase: GRQ40_12895.
Step 6: Shikimate 3-phosphate <=> 5-O-(1-Carboxyvinyl)-3-phosphoshikimate. Phosphoenolpyruvate + Shikimate 3-phosphate <=> Orthophosphate + 5-O-(1-Carboxyvinyl)-3-phosphoshikimate (R03460, EC 2.5.1.19). Catalysed by 3-phosphoshikimate 1-carboxyvinyltransferase: aroA (GRQ40_11750).
Step 7: 5-O-(1-Carboxyvinyl)-3-phosphoshikimate => Chorismate. 5-O-(1-Carboxyvinyl)-3-phosphoshikimate <=> Chorismate + Orthophosphate (R01714, EC 4.2.3.5). Catalysed by chorismate synthase: aroC (GRQ40_11805).

## Tryptophan biosynthesis, chorismate => tryptophan (module M00023, partly present)
Step 1: Chorismate => Anthranilate. Chorismate + Ammonia <=> Anthranilate + Pyruvate + H2O (R00985, EC 4.1.3.27). Catalysed by anthranilate synthase component I: GRQ40_11790. Alternatively: Chorismate + L-Glutamine <=> Anthranilate + Pyruvate + L-Glutamate (R00986, EC 4.1.3.27). Catalysed by anthranilate synthase component I: GRQ40_11790.
Step 2: Anthranilate <=> N-(5-Phospho-D-ribosyl)anthranilate. N-(5-Phospho-D-ribosyl)anthranilate + Diphosphate <=> Anthranilate + 5-Phospho-alpha-D-ribose 1-diphosphate (R01073, EC 2.4.2.18). Catalysed by anthranilate phosphoribosyltransferase: trpD (GRQ40_11785).
Step 3: N-(5-Phospho-D-ribosyl)anthranilate <=> 1-(2-Carboxyphenylamino)-1-deoxy-D-ribulose 5-phosphate (R03509, EC 5.3.1.24). Catalysed by phosphoribosylanthranilate isomerase: GRQ40_11775.
Step 4: 1-(2-Carboxyphenylamino)-1-deoxy-D-ribulose 5-phosphate <=> Indoleglycerol phosphate. 1-(2-Carboxyphenylamino)-1-deoxy-D-ribulose 5-phosphate <=> Indoleglycerol phosphate + CO2 + H2O (R03508, EC 4.1.1.48). Catalysed by indole-3-glycerol phosphate synthase: trpC (GRQ40_11780).
Step 5: Indoleglycerol phosphate <=> L-Tryptophan. L-Serine + Indoleglycerol phosphate <=> L-Tryptophan + D-Glyceraldehyde 3-phosphate + H2O (R02722, EC 4.2.1.20). Catalysed by tryptophan synthase alpha chain: GRQ40_11765; tryptophan synthase beta chain: trpB (GRQ40_11770).

## Phenylalanine biosynthesis, chorismate => phenylpyruvate => phenylalanine (module M00024, partly present)
Step 1: Chorismate <=> Prephenate (R01715, EC 5.4.99.5). Catalysed by chorismate mutase: aroH (GRQ40_11795); chorismate mutase: GRQ40_13865; 3-deoxy-7-phosphoheptulonate synthase / chorismate mutase: aroF.
Step 2: Prephenate => Phenylpyruvate. Prephenate <=> Phenylpyruvate + H2O + CO2 (R01373, EC 4.2.1.51). Catalysed by prephenate dehydratase: pheA (GRQ40_13860).
Step 3: Phenylpyruvate <=> L-Phenylalanine. L-Phenylalanine + 2-Oxoglutarate <=> Phenylpyruvate + L-Glutamate (R00694, EC 2.6.1.1, 2.6.1.9). Catalysed by aspartate aminotransferase: GRQ40_11630; histidinol-phosphate aminotransferase: GRQ40_11760.

## Tyrosine biosynthesis, chorismate => HPP => tyrosine (module M00025, partly present)
Step 1: Chorismate <=> Prephenate. Reaction R01715 (aroH, GRQ40_13865, aroF), as in step 1 of module M00024.
Step 2: Prephenate <=> 3-(4-Hydroxyphenyl)pyruvate. Prephenate + NAD+ <=> 3-(4-Hydroxyphenyl)pyruvate + CO2 + NADH + H+ (R01728, EC 1.3.1.12). Catalysed by prephenate dehydrogenase: GRQ40_11755.
Step 3: 3-(4-Hydroxyphenyl)pyruvate <=> L-Tyrosine. L-Tyrosine + 2-Oxoglutarate <=> 3-(4-Hydroxyphenyl)pyruvate + L-Glutamate (R00734, EC 2.6.1.1, 2.6.1.9). Catalysed by aspartate aminotransferase: GRQ40_11630; histidinol-phosphate aminotransferase: GRQ40_11760.

## Further reactions
  L-Arogenate => L-Phenylalanine. L-Arogenate <=> L-Phenylalanine + H2O + CO2 (R00691, EC 4.2.1.51). Catalysed by prephenate dehydratase: pheA.
  Indoleglycerol phosphate <=> Indole. Indoleglycerol phosphate <=> Indole + D-Glyceraldehyde 3-phosphate (R02340, EC 4.2.1.20). Catalysed by tryptophan synthase alpha chain: GRQ40_11765; tryptophan synthase beta chain: trpB.
  Indole => L-Tryptophan. L-Serine + Indole <=> L-Tryptophan + H2O (R00674, EC 4.2.1.20). Catalysed by tryptophan synthase alpha chain: GRQ40_11765; tryptophan synthase beta chain: trpB.
  L-Phenylalanine <=> Phenylpyruvate. L-Phenylalanine + H2O + NAD+ <=> Phenylpyruvate + Ammonia + NADH + H+ (R00688, EC 1.4.1.20). Catalysed by phenylalanine dehydrogenase: GRQ40_10590.
  L-Phenylalanine => Phenylpyruvate. L-Phenylalanine + H2O + Oxygen <=> Phenylpyruvate + Ammonia + Hydrogen peroxide (R00689, EC 1.4.3.2). Catalysed by L-amino-acid oxidase: GRQ40_11440.
  L-Tyrosine => 3-(4-Hydroxyphenyl)pyruvate. L-Tyrosine + H2O + Oxygen <=> 3-(4-Hydroxyphenyl)pyruvate + Ammonia + Hydrogen peroxide (R00729, EC 1.4.3.2). Catalysed by L-amino-acid oxidase: GRQ40_11440.
  3-(4-Hydroxyphenyl)pyruvate <=> L-Tyrosine. L-Tyrosine + H2O + NAD+ <=> 3-(4-Hydroxyphenyl)pyruvate + Ammonia + NADH + H+ (R09830, EC 1.4.1.20). Catalysed by phenylalanine dehydrogenase: GRQ40_10590.

## Modules complete in this genome
  Shikimate pathway, phosphoenolpyruvate + erythrose-4P => chorismate (M00022)
